MapMan bin: Cytoskeleton organisation > actin and tubulin folding > CCT chaperonin folding complex > subunit zeta (CCT6)
Species: Punica granatum
Database: MapMan bin assignment (PLAZA 5.0)
Identifier: 20.3.1.6
Parent bin: Cytoskeleton organisation > actin and tubulin folding > CCT chaperonin folding complex

Genes assigned to this bin (1):
- PGR004G1971
